Organism: Neobittarella massiliensis (ex Bilen et al. 2018). Proteins placed by automatic annotation (unreviewed entries).

Sub-pathway: XMP from xanthine
Step 1 of 1: xanthine phosphoribosyltransferase (EC 2.4.2.22). Genes: xpt (H8K20_06170, A0A8J6IM07)
  XMP + diphosphate = xanthine + 5-phospho-alpha-D-ribose 1-diphosphate [RHEA:10800]

Pathway: XMP biosynthesis via salvage pathway (purine metabolism) in Neobittarella massiliensis (ex Bilen et al. 2018).
